luteolinidin 5-O-glucoside biosynthesis

Organism: Oryza meridionalis
Source: OmeridionalisCyc enzyme list, placed on PMN pathways by enzyme name (computationally predicted pathway/genome database)

Identifier: PWY-7252
Pathway class: Anthocyanin Biosynthesis
Linked pathways: (2S)-eriodictyol -> luteolin biosynthesis
Expected taxonomic range: Viridiplantae
Expected taxonomic range: Viridiplantae
References: PMID 11402179, 15944692, 16832053, 12667486, 20458497

Summary (from the reference record of this pathway):
Anthocyanins can be divided in two groups, the common 3-hydroxyanthocyanins which bear a hydroxyl group at the 3-position of the C-ring and the rare 3-deoxyanthocyanidins which are lacking this hydroxyl group. 3-Deoxyanthocyanidins are found mostly in mosses and ferns and have been reported in higher plants especially in the New World angiosperm families Gesneriaceae and Bignoniaceae and some members of the Poaceae such as maize, sorghum and sugarcane. In the highly developed Gesneriaceae species the 3-deoxyanthocyanidins are mostly involved in providing orange-red to scarlet flower colors which have been discussed as attractants for bird pollinators. In addition, they are known to be induced as phytoalexins in response to pathogenic attacks in apple and sorghum [PMID 12667486]. The occurrence of the 3-deoxyanthocyanidins apigeninidin and luteolinidin (this pathway) has been reported from petals of Sinningia cardinalis and silk tissue of maize. Both 3-deoxyanthocyanidins are precursors to the corresponding 5-O-glucosides, i.e. apigeninidin 5-O-glucoside (see apigeninidin 5-O-glucoside biosynthesis) and luteolinidin 5-O-glucoside (this pathway) and the polymerized phlobaphenes in maize [PMID 11402179]. The first committed step of the pathway is the reduction of the respective flavanones forming flavan 4-ols. The structures of the flavan 4-ols have been questioned and a retrodihydrochalcone structure (2,4,4',6-tetrahydroxydihydrochalcone) proposed instead. However, further research is needed to address this question in more detail. Eriodictyol is the flavanone that starts the luteolinidin 5-O-glucoside biosynthesis. The flavanone 4-reductase catalyzing this reaction has been purified and characterized from Sinningia and maize. It could be demonstrated that the enzyme had a dual activity as it also accepted dihydroflavonols, hence acted as dihydroflavonol 4-reductase (DFR)/flavanone 4-reductase (FNR). The formation of 3-deoxyanthocyanins is influenced by the activity of the flavonoid 3-hydroxylase (F3H), an enzyme involved in the formation of 3-hydroxyanthocyanins, which also competes for the available flavanones. Is the F3H inhibited, e.g in prohexadione-calcium treated Malus [PMID 12667486] or naturally absent or suppressed in certain genotypes the flavanone 4-reductase directs the substrate flow towards the 3-deoxyanthocyanin biosynthesis as no flavan-3,4-diols are available for the dihydroflavonol 4-reductase to act on. The specific anthocyanidin synthase activity which converts the flavanones (here luteoforol) to the 3-deoxyanthocyanidins, i.e. luteolinidin has been shown to be expressed in petals of Sinningia but has not yet been purified and characterized. The final step in the pathway is the formation of the 5-O-glucosides which is catalyzed by the 3-deoxyanthocyanin 5-Oglucosyltransferase. This enzyme has been identified and biochemically characterized in petals of Sinningia cardinalis and shown to be very specific for the 3-deoxyanthocyanidins luteolinidin (this pathway) and apigeninidin because it did not accept any other flavonoid substrates (flavonols, flavones, flavanones, 3-hydroxyanthocyanidins) [PMID 20458497]. It has been classified as an UGT88 enzyme, a phylogenetic clade which involves anthocyanidin 5,3-O-glycosyltransferase (see rose anthocyanin biosynthesis I (via cyanidin 5-O-β-D-glucoside)) [PMID 15944692] and chalcone 4'-O-glucosyltransferase (see aurone biosynthesis) [PMID 16832053].

Reaction steps:
1. (2S)-eriodictyol + NADPH + 2 H+ => luteoforol + NADP+ (EC 1.1.1.234; RXN-14422)
   no enzyme is linked to this step in the database
2. luteoforol + dioxygen + 2-oxoglutarate + H+ => luteolinidin + succinate + CO2 + 2 H2O (EC 1.14.20.-; RXN-14423)
   no enzyme is linked to this step in the database
3. UDP-α-D-glucose + luteolinidin => luteolinidin 5-O-glucoside + UDP + 2 H+ (EC 2.4.1.-; RXN-14424)
   enzyme: luteolinidin 5-O-glucosyltransferase, encoded by OMERI05G20960, OMERI06G15300, OMERI07G12160, OMERI07G12170, OMERI07G12200, OMERI07G12210, OMERI07G12230, OMERI01G27450, OMERI01G27470, OMERI01G27510, OMERI01G27530, OMERI01G27560, OMERI01G27580, OMERI03G37290, OMERI01G35590, OMERI10G02750

Genes (16): OMERI05G20960, OMERI06G15300, OMERI07G12160, OMERI07G12170, OMERI07G12200, OMERI07G12210, OMERI07G12230, OMERI01G27450, OMERI01G27470, OMERI01G27510, OMERI01G27530, OMERI01G27560, OMERI01G27580, OMERI03G37290, OMERI01G35590, OMERI10G02750
